S-adenosyl-L-methionine biosynthesis in Halopenitus persicus

Class: Amino-acid biosynthesis. Proteins placed by automatic annotation (unreviewed entries).

Sub-pathway: S-adenosyl-L-methionine from L-methionine
Step 1 of 1: methionine adenosyltransferase (EC 2.5.1.6). Genes: mat (SAMN05216564_10391, A0A1H3H2R5)
  L-methionine + ATP + H2O = S-adenosyl-L-methionine + phosphate + diphosphate [RHEA:21080]
